Protein translocation > nucleus > nucleocytoplasmic transport > nuclear pore complex (NPC) > outer ring > scaffold nucleoporin (NUP43)
Chara braunii, MapMan bin assignment (PLAZA 5.0)

Identifier: 23.5.1.1.1.6
Parent bin: Protein translocation > nucleus > nucleocytoplasmic transport > nuclear pore complex (NPC) > outer ring

Genes assigned to this bin (1):
- CBR_g22430
